External stimuli response > light > UV-A/blue light
Digitaria exilis, MapMan bin assignment (PLAZA 5.0)

Identifier: 26.1.2
Parent bin: External stimuli response > light
Child terms with annotated genes: External stimuli response > light > UV-A/blue light > cryptochrome-mediated photoperception (29); External stimuli response > light > UV-A/blue light > phototropin-mediated photoperception (13); External stimuli response > light > UV-A/blue light > zeitlupe-mediated photoperception (6); External stimuli response > light > UV-A/blue light > PLP-mediated photoperception (2)

External stimuli response > light > UV-A/blue light > cryptochrome-mediated photoperception (29):
Dexi1A01G0017980, Dexi1A01G0024660, Dexi1B01G0014800, Dexi1B01G0016800, Dexi1B01G0023560, Dexi2A01G0006200, Dexi2A01G0020450, Dexi2A01G0022330, Dexi2A01G0022860, Dexi2B01G0005730, Dexi2B01G0019290, Dexi2B01G0020790, Dexi2B01G0021460, Dexi4B01G0017210, Dexi4B01G0019310, Dexi5A01G0036580, Dexi5B01G0036450, Dexi6A01G0015820, Dexi6A01G0018970, Dexi6A01G0019660, Dexi6B01G0015380, Dexi6B01G0017900, Dexi6B01G0018690, Dexi7A01G0008330, Dexi7B01G0009170,
Dexi9A01G0010290, Dexi9A01G0042260, Dexi9B01G0009890, Dexi9B01G0041410

External stimuli response > light > UV-A/blue light > phototropin-mediated photoperception (13):
Dexi3A01G0000120 Dexi3A01G0007230 Dexi3A01G0028610 Dexi3B01G0000060 Dexi3B01G0007190 Dexi3B01G0029610 Dexi7A01G0002410 Dexi7A01G0002420 Dexi7B01G0003410 Dexi8A01G0000050 Dexi8B01G0000070 Dexi9A01G0023810 Dexi9B01G0023210

External stimuli response > light > UV-A/blue light > zeitlupe-mediated photoperception (6):
- Dexi1A01G0004150
- Dexi1B01G0004260
- Dexi5A01G0004010
- Dexi5B01G0004090
- Dexi8A01G0011950
- Dexi8B01G0010850

External stimuli response > light > UV-A/blue light > PLP-mediated photoperception (2):
Dexi5A01G0003650, Dexi5B01G0003690
